Pantothenate and CoA biosynthesis - Woronichinia naegeliana
KEGG pathway wna00770
Organism: Woronichinia naegeliana (Prokaryotes > Bacteria > Cyanobacteriota > Woronichinia)
Derived from the reference map by orthology, which does not show that the pathway is active here.
Only part of this genome's gene assignments is listed here.
Class: Metabolism > Metabolism of cofactors and vitamins

Coenzyme A biosynthesis, pantothenate => CoA (module M00120, complete in this genome)
1. Pantothenate => D-4'-Phosphopantothenate. ATP + Pantothenate <=> ADP + D-4'-Phosphopantothenate (R03018, EC 2.7.1.33). Catalysed by type III pantothenate kinase: KA717_14280.
2. D-4'-Phosphopantothenate => (R)-4'-Phosphopantothenoyl-L-cysteine. CTP + D-4'-Phosphopantothenate + L-Cysteine <=> CMP + Diphosphate + (R)-4'-Phosphopantothenoyl-L-cysteine (R04231, EC 6.3.2.5). Catalysed by phosphopantothenoylcysteine decarboxylase / phosphopantothenate---cysteine ligase: coaBC (KA717_38265).
3. (R)-4'-Phosphopantothenoyl-L-cysteine => Pantetheine 4'-phosphate. (R)-4'-Phosphopantothenoyl-L-cysteine <=> Pantetheine 4'-phosphate + CO2 (R03269, EC 4.1.1.36). Catalysed by phosphopantothenoylcysteine decarboxylase / phosphopantothenate---cysteine ligase: coaBC.
4. Pantetheine 4'-phosphate <=> Dephospho-CoA. ATP + Pantetheine 4'-phosphate <=> Diphosphate + Dephospho-CoA (R03035, EC 2.7.7.3). Catalysed by pantetheine-phosphate adenylyltransferase: coaD (KA717_15645).
5. Dephospho-CoA => CoA. ATP + Dephospho-CoA <=> ADP + CoA (R00130, EC 2.7.1.24). Catalysed by dephospho-CoA kinase: coaE (KA717_35680).

Pantothenate biosynthesis, valine/L-aspartate => pantothenate (module M00119, partly present)
1. L-Valine <=> 3-Methyl-2-oxobutanoic acid. L-Valine + 2-Oxoglutarate <=> 3-Methyl-2-oxobutanoic acid + L-Glutamate (R01214, EC 2.6.1.42). Catalysed by branched-chain amino acid aminotransferase: KA717_32050.
2. 3-Methyl-2-oxobutanoic acid => 2-Dehydropantoate. 5,10-Methylenetetrahydrofolate + 3-Methyl-2-oxobutanoic acid + H2O <=> Tetrahydrofolate + 2-Dehydropantoate (R01226, EC 2.1.2.11). Catalysed by 3-methyl-2-oxobutanoate hydroxymethyltransferase: panB (KA717_01795).
3. 2-Dehydropantoate <=> (R)-Pantoate. Reaction R02472.
4. New starting compound: L-Aspartate => beta-Alanine. L-Aspartate <=> beta-Alanine + CO2 (R00489, EC 4.1.1.11). Catalysed by aspartate 1-decarboxylase: KA717_37580.
5. (R)-Pantoate + beta-Alanine => Pantothenate. ATP + (R)-Pantoate + beta-Alanine <=> AMP + Diphosphate + Pantothenate (R02473, EC 6.3.2.1). Catalysed by pantoate ligase / CMP/dCMP kinase: KA717_27965.

Further reactions
- 3-Aminopropanal => beta-Alanine. 3-Aminopropanal + NAD+ + H2O <=> beta-Alanine + NADH + H+ (R00904, EC 1.2.1.3). Catalysed by aldehyde dehydrogenase (NAD+): KA717_13960.
- Pyruvate => (S)-2-Acetolactate. (S)-2-Acetolactate + CO2 <=> 2 Pyruvate (R00226, EC 2.2.1.6). Catalysed by acetolactate synthase I/II/III large subunit: KA717_14810, ilvB (KA717_15165); acetolactate synthase I/III small subunit: ilvN (KA717_30370).
- (S)-2-Acetolactate => (R)-2,3-Dihydroxy-3-methylbutanoate. (R)-2,3-Dihydroxy-3-methylbutanoate + NADP+ <=> (S)-2-Acetolactate + NADPH + H+ (R04439, EC 1.1.1.86). Catalysed by ketol-acid reductoisomerase: ilvC (KA717_33125).
- (R)-2,3-Dihydroxy-3-methylbutanoate => 3-Methyl-2-oxobutanoic acid. (R)-2,3-Dihydroxy-3-methylbutanoate <=> 3-Methyl-2-oxobutanoic acid + H2O (R04441, EC 4.2.1.9). Catalysed by dihydroxy-acid dehydratase: ilvD (KA717_02835).
- Pantetheine => Pantetheine 4'-phosphate. ATP + Pantetheine <=> ADP + Pantetheine 4'-phosphate (R02971, EC 2.7.1.33). Catalysed by type III pantothenate kinase: KA717_14280.
- N-((R)-Pantothenoyl)-L-cysteine => (R)-4'-Phosphopantothenoyl-L-cysteine. ATP + N-((R)-Pantothenoyl)-L-cysteine <=> ADP + (R)-4'-Phosphopantothenoyl-L-cysteine (R04391, EC 2.7.1.33). Catalysed by type III pantothenate kinase: KA717_14280.

Modules complete in this genome
- Valine/isoleucine biosynthesis, pyruvate => valine / 2-oxobutanoate => isoleucine (M00019)
- Coenzyme A biosynthesis, pantothenate => CoA (M00120)
